Organism: Zea mays
Source: MapMan bin assignment (MapMan store resource 537)

Genes assigned to this bin (2):
- LOC100381530 (putative TCP-1/cpn60 chaperonin family protein)
- LOC100191456 (uncharacterized LOC100191456)

MapMan bin: Cytoskeleton organisation > actin and tubulin folding > CCT chaperonin folding complex > subunit delta (CCT4)
Identifier: 20.3.1.4
Parent bin: Cytoskeleton organisation > actin and tubulin folding > CCT chaperonin folding complex
